Organism: Glycine max
Source: PlantRegMap
Method: promoter scan with the factor's binding motif, no further support

Genes with the motif in their promoter (408):
Glyma.20G173700, Glyma.06G032000, Glyma.11G145300, Glyma.07G130400, Glyma.02G100100, Glyma.09G118700, Glyma.08G136300, Glyma.10G284200, Glyma.13G187000, Glyma.18G125300, Glyma.01G198500, Glyma.04G181300, Glyma.09G256100, Glyma.08G233300, Glyma.14G030200, Glyma.09G074800, Glyma.13G116800, Glyma.13G296700, Glyma.09G077300, Glyma.18G289800, Glyma.06G126100, Glyma.20G191500, Glyma.19G012200, Glyma.10G268800, Glyma.08G171100,
Glyma.02G104100, Glyma.06G322600, Glyma.04G153700, Glyma.01G168000, Glyma.20G237900, Glyma.12G239400, Glyma.02G205200, Glyma.18G256800, Glyma.04G118500, Glyma.13G095400, Glyma.14G011600, Glyma.12G098300, Glyma.07G198400, Glyma.20G150500, Glyma.05G038800, Glyma.13G147500, Glyma.10G153600, Glyma.03G112000, Glyma.01G003100, Glyma.03G226000, Glyma.12G104900, Glyma.02G207200, Glyma.10G074900, Glyma.08G350300, Glyma.02G262600,
Glyma.06G228700, Glyma.12G220600, Glyma.14G067700, Glyma.09G121200, Glyma.13G362400, Glyma.14G122700, Glyma.10G057100, Glyma.06G316600, Glyma.18G251400, Glyma.03G026200, Glyma.18G153400, Glyma.20G247600, Glyma.10G053300, Glyma.U029700, Glyma.14G213800, Glyma.06G256100, Glyma.15G125700, Glyma.08G330100, Glyma.06G079600, Glyma.07G246000, Glyma.12G040500, Glyma.06G217200, Glyma.17G222100, Glyma.05G192000, Glyma.02G227300,
Glyma.18G300700, Glyma.02G286400, Glyma.03G161600, Glyma.12G096400, Glyma.07G090500, Glyma.19G171100, Glyma.04G164400, Glyma.03G170300, Glyma.13G194800, Glyma.02G185400, Glyma.13G128300, Glyma.10G250200, Glyma.02G278600, Glyma.14G101200, Glyma.19G011400, Glyma.05G027800, Glyma.01G092400, Glyma.13G176300, Glyma.06G102900, Glyma.18G238300, Glyma.20G052800, Glyma.09G209500, Glyma.02G203100, Glyma.05G174600, Glyma.14G060300,
Glyma.01G129100, Glyma.03G087400, Glyma.06G289100, Glyma.06G301700, Glyma.08G318400, Glyma.05G173900, Glyma.18G186500, Glyma.10G004000, Glyma.01G122600, Glyma.02G283900, Glyma.08G356400, Glyma.10G221900, Glyma.20G147100, Glyma.18G198200, Glyma.17G137800, Glyma.08G254200, Glyma.06G157600, Glyma.06G068000, Glyma.20G198500, Glyma.12G011200, Glyma.04G038300, Glyma.02G301400, Glyma.11G132100, Glyma.U031400, Glyma.19G147100,
Glyma.06G067800, Glyma.13G005300, Glyma.06G079700, Glyma.02G289800, Glyma.09G243300, Glyma.02G145500, Glyma.17G077400, Glyma.08G144300, Glyma.06G311900, Glyma.04G111700, Glyma.10G070500, Glyma.09G019400, Glyma.07G272600, Glyma.18G150900, Glyma.02G262700, Glyma.14G148700, Glyma.17G097000, Glyma.12G079600, Glyma.19G009700, Glyma.01G069900, Glyma.20G132900, Glyma.10G256300, Glyma.09G001600, Glyma.09G038400, Glyma.15G115400,
Glyma.20G091200, Glyma.06G216800, Glyma.13G168000, Glyma.04G127200, Glyma.18G198100, Glyma.01G171600, Glyma.13G226500, Glyma.20G243400, Glyma.09G106900, Glyma.15G001200, Glyma.08G276600, Glyma.20G247500, Glyma.08G119500, Glyma.19G063300, Glyma.11G091600, Glyma.03G170800, Glyma.08G146100, Glyma.14G191200, Glyma.17G119500, Glyma.12G172700, Glyma.13G154800, Glyma.01G172900, Glyma.13G213500, Glyma.02G262800, Glyma.03G119400,
Glyma.04G076300, Glyma.06G233400, Glyma.18G297600, Glyma.02G229500, Glyma.03G247200, Glyma.14G119800, Glyma.07G266200, Glyma.11G119100, Glyma.13G337300, Glyma.15G039200, Glyma.14G031900, Glyma.10G279800, Glyma.10G154100, Glyma.01G104700, Glyma.01G170900, Glyma.08G342600, Glyma.01G019900, Glyma.15G275600, Glyma.05G103700, Glyma.12G216400, Glyma.09G286200, Glyma.02G200100, Glyma.12G146000, Glyma.04G202200, Glyma.20G202800,
Glyma.12G102300, Glyma.U028400, Glyma.15G224500, Glyma.10G137200, Glyma.01G008000, Glyma.13G073700, Glyma.08G295700, Glyma.08G273100, Glyma.13G169500, Glyma.20G243600, Glyma.15G107400, Glyma.14G073900, Glyma.03G140300, Glyma.19G092700, Glyma.08G066600, Glyma.07G150800, Glyma.15G248500, Glyma.02G015300, Glyma.07G091400, Glyma.04G111100, Glyma.06G213500, Glyma.07G240900, Glyma.05G058400, Glyma.11G169500, Glyma.13G171400,
Glyma.20G223400, Glyma.01G230800, Glyma.17G162000, Glyma.19G157000, Glyma.09G075900, Glyma.18G188900, Glyma.09G166200, Glyma.09G158300, Glyma.03G264900, Glyma.07G189400, Glyma.19G146800, Glyma.03G171100, Glyma.18G062200, Glyma.05G214800, Glyma.05G245000, Glyma.14G023400, Glyma.01G197700, Glyma.06G012900, Glyma.04G175700, Glyma.15G129400, Glyma.04G097700, Glyma.02G263000, Glyma.03G216800, Glyma.18G298300, Glyma.13G075200,
Glyma.19G133500, Glyma.02G240800, Glyma.05G211300, Glyma.14G207200, Glyma.19G145100, Glyma.01G106100, Glyma.19G153500, Glyma.05G073900, Glyma.16G208800, Glyma.06G176300, Glyma.08G179100, Glyma.19G172200, Glyma.02G002600, Glyma.06G209900, Glyma.U001700, Glyma.14G124700, Glyma.06G173600, Glyma.03G180000, Glyma.13G269700, Glyma.17G110900, Glyma.16G106100, Glyma.17G010100, Glyma.08G256500, Glyma.05G170000, Glyma.13G200800,
Glyma.05G132300, Glyma.04G176800, Glyma.04G091300, Glyma.11G095200, Glyma.20G003100, Glyma.10G273300, Glyma.09G035500, Glyma.13G297400, Glyma.11G177400, Glyma.08G301400, Glyma.04G156000, Glyma.19G216400, Glyma.13G099300, Glyma.14G213700, Glyma.20G040300, Glyma.08G199300, Glyma.13G319800, Glyma.02G171600, Glyma.13G179000, Glyma.17G144000, Glyma.17G074600, Glyma.16G183800, Glyma.10G035800, Glyma.14G070900, Glyma.12G096900,
Glyma.17G099900, Glyma.02G021600, Glyma.13G359500, Glyma.04G140500, Glyma.12G190800, Glyma.06G124600, Glyma.18G116400, Glyma.14G105800, Glyma.02G262900, Glyma.08G076700, Glyma.02G129500, Glyma.20G096200, Glyma.02G048500, Glyma.02G307400, Glyma.11G198900, Glyma.20G056900, Glyma.18G061800, Glyma.19G101400, Glyma.16G219400, Glyma.19G161000, Glyma.10G224700, Glyma.06G169700, Glyma.18G227900, Glyma.17G088500, Glyma.04G008400,
Glyma.02G119500, Glyma.13G344600, Glyma.10G136600, Glyma.19G089100, Glyma.02G251700, Glyma.10G166600, Glyma.15G031900, Glyma.05G147300, Glyma.01G085000, Glyma.13G261500, Glyma.03G041700, Glyma.16G128700, Glyma.13G318300, Glyma.07G164500, Glyma.03G114300, Glyma.07G239600, Glyma.07G160800, Glyma.14G078700, Glyma.15G012200, Glyma.08G335700, Glyma.01G074800, Glyma.01G140800, Glyma.17G064800, Glyma.01G156100, Glyma.19G170500,
Glyma.06G019000, Glyma.17G162800, Glyma.14G118400, Glyma.18G251100, Glyma.07G050100, Glyma.10G062300, Glyma.08G136800, Glyma.15G121800, Glyma.02G012400, Glyma.13G267900, Glyma.09G067100, Glyma.14G086900, Glyma.11G021100, Glyma.15G121400, Glyma.07G245900, Glyma.11G173800, Glyma.02G249400, Glyma.18G294800, Glyma.06G285700, Glyma.20G006900, Glyma.03G135600, Glyma.16G055200, Glyma.07G246800, Glyma.04G044400, Glyma.06G262500,
Glyma.13G101200, Glyma.04G186700, Glyma.U004400, Glyma.05G142200, Glyma.07G017700, Glyma.06G133400, Glyma.08G062100, Glyma.12G035900, Glyma.11G107700, Glyma.14G053200, Glyma.08G077200, Glyma.18G248600, Glyma.02G263100, Glyma.18G010300, Glyma.20G190100, Glyma.12G146100, Glyma.13G173800, Glyma.19G115300, Glyma.20G159100, Glyma.13G171300, Glyma.15G274700, Glyma.20G230200, Glyma.19G175800, Glyma.05G022400, Glyma.15G128500,
Glyma.19G220300, Glyma.19G201800, Glyma.15G107600, Glyma.20G160800, Glyma.17G087900, Glyma.14G146000, Glyma.04G082000, Glyma.08G227300

Regulon: Glyma.13G145800 targets
